RNA degradation - Pseudomonas orientalis
KEGG pathway poi03018
Organism: Pseudomonas orientalis (Prokaryotes > Bacteria > other Gammaproteobacteria > Pseudomonas)
Genes are placed on KEGG's reference pathway by orthology. The organism may not use every step.
Only part of this genome's gene assignments is listed here.
Class: Genetic Information Processing > Folding, sorting and degradation

The correct processing, quality control and turnover of cellular RNA molecules are critical to many aspects in the expression of genetic information. In eukaryotes, two major pathways of mRNA decay exist and both pathways are initiated by poly(A) shortening of the mRNA. In the 5' to 3' pathway, this is followed by decapping which then permits the 5' to 3' exonucleolytic degradation of transcripts. In the 3' to 5' pathway, the exosome, a large multisubunit complex, plays a key role. The exosome exists in archaeal cells, too. In bacteria, endoribonuclease E, a key enzyme involved in RNA decay and processing, organizes a protein complex called degradosome. RNase E or R interacts with the phosphate-dependent exoribonuclease polynucleotide phosphorylase, DEAD-box helicases, and additional factors in the RNA-degrading complex.

Genes:
* BOP93_01295: recombinase RecQ [K03654; EC 5.6.2.4]
* BOP93_18385: ATP-dependent DNA helicase RecQ [K03654; EC 5.6.2.4]
* BOP93_04780: ATP-dependent RNA helicase RhlB [K03732; EC 5.6.2.7]
* BOP93_20920: chaperonin GroL [K04077; EC 5.6.1.7]
* BOP93_08185: ATP-dependent RNA helicase [K05592; EC 5.6.2.7]
* BOP93_22590: DEAD/DEAH box helicase [K11927; EC 5.6.2.7]
* BOP93_24375: DEAD/DEAH box helicase [K11927; EC 5.6.2.7]
